DNA replication in Rhodococcus koreensis

Class: Genetic information processing. Proteins placed by automatic annotation (unreviewed entries).

Member: ribonucleoside-diphosphate reductase (EC 1.17.4.1). Genes: SAMN04490239_1767 (A0A1H4MF54), SAMN04490239_2422 (A0A1H4NSG6), SAMN04490239_2423 (A0A1H4NSI7)
  a 2'-deoxyribonucleoside 5'-diphosphate + [thioredoxin]-disulfide + H2O = a ribonucleoside 5'-diphosphate + [thioredoxin]-dithiol [RHEA:23252]
